EMBL GEMs Fictibacillus phosphorivorans G25 29: Coenzymes and prosthetic groups
Organism: Fictibacillus phosphorivorans G25 29
5 reactions and 4 genes.
The model file names no subsystems; reactions are grouped by the subsystem or pathway that their identifiers have in BiGG, VMH, KEGG or MetaCyc, so a group may be only a fragment of its pathway.

- 5-amino-1-(5-phospho-D-ribosyl)imidazole + H2O => 4-Amino-5-hydroxymethyl-2-methylpyrimidine + Glycolaldehyde + 0.5 O2 + Phosphate in the cytosol. 4 amino 5 hydroxymethyl 2 methylpyrimidine synthetase, no gene assigned.
- Dethiobiotin + 2 Sulfur => Biotin + H+ + Hydrogen sulfide in the cytosol. Biotin synthase (EC 2.8.1.6), encoded by WP_066392583.1.
- 2 S-Adenosyl-L-methionine + Uroporphyrinogen III => 2 S-Adenosyl-L-homocysteine + 2 H+ + Dihydrosirohydrochlorin in the cytosol. Uroporphyrinogen methyltransferase (EC 2.1.1.107), encoded by WP_066394284.1.
- NAD+ + Dihydrosirohydrochlorin => H+ + NADH + Sirohydrochlorin in the cytosol. Sirohydrochlorin dehydrogenase  NAD (EC 1.3.1.76), encoded by WP_066394272.1.
- Fe2+ + Sirohydrochlorin => 2 H+ + Siroheme in the cytosol. Sirohydrochlorin ferrochetalase (EC 4.99.1.4), encoded by WP_066394277.1.

Genes: WP_066392583.1, WP_066394272.1, WP_066394277.1, WP_066394284.1